AGORA2 Lactobacillus gasseri JV V03: Fatty acid synthesis
Organism: Lactobacillus gasseri JV V03
86 reactions and 1 gene.
Reactions are grouped by the subsystem they have in other AGORA2 strains.

- 10-methyl-3-oxo-undecanoyl-ACP + proton + Nicotinamide adenine dinucleotide phosphate - reduced <=> 10-methyl-3-hydroxy-undecanoyl-ACP + Nicotinamide adenine dinucleotide phosphate in the cytoplasm. 10-methyl-3-oxo-undecanoyl-ACPNADP+ oxidoreductase (EC 1.1.1.100), encoded by HMPREF0514_RS01020. MetaNetX MNXR27696.
- 12-methyl-3-oxo-tridecanoyl-ACP + proton + Nicotinamide adenine dinucleotide phosphate - reduced <=> 12-methyl-3-hydroxy-tridecanoyl-ACP + Nicotinamide adenine dinucleotide phosphate in the cytoplasm. 12-methyl-3-oxo-tridecanoyl-ACPNADP+ oxidoreductase (EC 1.1.1.100), encoded by HMPREF0514_RS01020. MetaNetX MNXR27700.
- 14-methyl-3-oxo-pentadecanoyl-ACP + proton + Nicotinamide adenine dinucleotide phosphate - reduced <=> 14-methyl-3-hydroxy-pentadecanoyl-ACP + Nicotinamide adenine dinucleotide phosphate in the cytoplasm. 14-methyl-3-oxo-pentadecanoyl-ACPNADP+ oxidoreductase (EC 1.1.1.100), encoded by HMPREF0514_RS01020. MetaNetX MNXR27704.
- 4-methyl-3-oxo-pentanoyl-ACP + proton + Nicotinamide adenine dinucleotide phosphate - reduced <=> 4-methyl-3-hydroxy-pentanoyl-ACP + Nicotinamide adenine dinucleotide phosphate in the cytoplasm. 4-methyl-3-oxo-pentanoyl-ACPNADP+ oxidoreductase (EC 1.1.1.100), encoded by HMPREF0514_RS01020. MetaNetX MNXR27684.
- 6-methyl-3-oxo-heptanoyl-ACP + proton + Nicotinamide adenine dinucleotide phosphate - reduced <=> 6-methyl-3-hydroxy-heptanoyl-ACP + Nicotinamide adenine dinucleotide phosphate in the cytoplasm. 6-methyl-3-oxo-heptanoyl-ACPNADP+ oxidoreductase (EC 1.1.1.100), encoded by HMPREF0514_RS01020. MetaNetX MNXR27688.
- 8-methyl-3-oxo-nonanoyl-ACP + proton + Nicotinamide adenine dinucleotide phosphate - reduced <=> 8-methyl-3-hydroxy-nonanoyl-ACP + Nicotinamide adenine dinucleotide phosphate in the cytoplasm. 8-methyl-3-oxo-nonanoyl-ACPNADP+ oxidoreductase (EC 1.1.1.100), encoded by HMPREF0514_RS01020. MetaNetX MNXR27692.
- 3-methylbutanoyl-ACP,isovaleryl-ACP + proton + Malonyl-[acyl-carrier protein] => 5-methyl-3-oxo-hexanoyl-ACP + acyl carrier protein + Carbon dioxide in the cytoplasm. 3-methylbutanoyl-ACPmalonyl-[acyl-carrier-protein] C-acyltransferase (decarboxylating) (EC 2.3.1.41), no gene assigned. MetaNetX MNXR47561.
- 5-methyl-3-oxo-hexanoyl-ACP + proton + Nicotinamide adenine dinucleotide phosphate - reduced <=> 5-methyl-3-hydroxy-hexanoyl-ACP + Nicotinamide adenine dinucleotide phosphate in the cytoplasm. 5-methyl-3-oxo-hexanoyl-ACPNADP+ oxidoreductase (EC 1.1.1.100), encoded by HMPREF0514_RS01020. MetaNetX MNXR27659.
- 5-methyl-3-hydroxy-hexanoyl-ACP => 5-methyl-trans-hex-2-enoyl-ACP + Water in the cytoplasm. 5-methyl-3-hydroxy-hexanoyl-ACP hydro-lyase (EC 4.2.1.59), no gene assigned. MetaNetX MNXR27660.
- 5-methyl-trans-hex-2-enoyl-ACP + proton + Nicotinamide adenine dinucleotide phosphate - reduced => 5-methyl-hexanoyl-ACP + Nicotinamide adenine dinucleotide phosphate in the cytoplasm. 5mthex2eACP[c][e]:nad[c]P+ oxidoreductase (A-specific) (EC 1.3.1.10), no gene assigned. MetaNetX MNXR27661.
- 5-methyl-hexanoyl-ACP + proton + Malonyl-[acyl-carrier protein] => 7-methyl-3-oxo-octanoyl-ACP + acyl carrier protein + Carbon dioxide in the cytoplasm. 5-methyl-hexanoyl-ACPmalonyl-[acyl-carrier-protein] C-acyltransferase (decarboxylating) (EC 2.3.1.41), no gene assigned. MetaNetX MNXR47562.
- 7-methyl-3-oxo-octanoyl-ACP + proton + Nicotinamide adenine dinucleotide phosphate - reduced <=> 7-methyl-3-hydroxy-octanoyl-ACP + Nicotinamide adenine dinucleotide phosphate in the cytoplasm. 7-methyl-3-oxo-octanoyl-ACPNADP+ oxidoreductase (EC 1.1.1.100), encoded by HMPREF0514_RS01020. MetaNetX MNXR27663.
- 7-methyl-3-hydroxy-octanoyl-ACP => 7-methyl-trans-oct-2-enoyl-ACP + Water in the cytoplasm. 7-methyl-3-hydroxy-octanoyl-ACP hydro-lyase (EC 4.2.1.59), no gene assigned. MetaNetX MNXR27664.
- 7-methyl-trans-oct-2-enoyl-ACP + proton + Nicotinamide adenine dinucleotide phosphate - reduced => 7-methyl-octanoyl-ACP + Nicotinamide adenine dinucleotide phosphate in the cytoplasm. 7mtoct2eACP[c][e]:nad[c]P+ oxidoreductase (A-specific) (EC 1.3.1.10), no gene assigned. MetaNetX MNXR27665.
- 7-methyl-octanoyl-ACP + proton + Malonyl-[acyl-carrier protein] => 9-methyl-3-oxo-decanoyl-ACP + acyl carrier protein + Carbon dioxide in the cytoplasm. 7-methyl-octanoyl-ACPmalonyl-[acyl-carrier-protein] C-acyltransferase (decarboxylating) (EC 2.3.1.41), no gene assigned. MetaNetX MNXR47563.
- 9-methyl-3-oxo-decanoyl-ACP + proton + Nicotinamide adenine dinucleotide phosphate - reduced <=> 9-methyl-3-hydroxy-decanoyl-ACP + Nicotinamide adenine dinucleotide phosphate in the cytoplasm. 9-methyl-3-oxo-decanoyl-ACPNADP+ oxidoreductase (EC 1.1.1.100), encoded by HMPREF0514_RS01020. MetaNetX MNXR27667.
- 9-methyl-3-hydroxy-decanoyl-ACP => 9-methyl-trans-dec-2-enoyl-ACP + Water in the cytoplasm. 9-methyl-3-hydroxy-decanoyl-ACP hydro-lyase (EC 4.2.1.59), no gene assigned. MetaNetX MNXR27668.
- 9-methyl-trans-dec-2-enoyl-ACP + proton + Nicotinamide adenine dinucleotide phosphate - reduced => 9-methyl-decanoyl-ACP + Nicotinamide adenine dinucleotide phosphate in the cytoplasm. 9mtdec2eACP[c][e]:nad[c]P+ oxidoreductase (A-specific (EC 1.3.1.10), no gene assigned. MetaNetX MNXR27669.
- 9-methyl-decanoyl-ACP + proton + Malonyl-[acyl-carrier protein] => 11-methyl-3-oxo-dodecanoyl-ACP + acyl carrier protein + Carbon dioxide in the cytoplasm. 9-methyl-decanoyl-ACPmalonyl-[acyl-carrier-protein] C-acyltransferase (decarboxylating) (EC 2.3.1.41), no gene assigned. MetaNetX MNXR47564.
- 11-methyl-3-oxo-dodecanoyl-ACP + proton + Nicotinamide adenine dinucleotide phosphate - reduced <=> 11-methyl-3-hydroxy-dodecanoyl-ACP + Nicotinamide adenine dinucleotide phosphate in the cytoplasm. 11-methyl-3-oxo-dodecanoyl-ACPNADP+ oxidoreductase (EC 1.1.1.100), encoded by HMPREF0514_RS01020. MetaNetX MNXR27671.
- 11-methyl-3-hydroxy-dodecanoyl-ACP => 11-methyl-trans-dodec-2-enoyl-ACP + Water in the cytoplasm. 11-methyl-3-hydroxy-dodecanoyl-ACP hydro-lyase (EC 4.2.1.59), no gene assigned. MetaNetX MNXR27672.
- 11-methyl-trans-dodec-2-enoyl-ACP + proton + Nicotinamide adenine dinucleotide phosphate - reduced => 11-methyl-dodecanoyl-ACP + Nicotinamide adenine dinucleotide phosphate in the cytoplasm. 11mtddec2eACP[c][e]:nad[c]P+ oxidoreductase (A-specific) (EC 1.3.1.10), no gene assigned. MetaNetX MNXR27673.
- 11-methyl-dodecanoyl-ACP + proton + Malonyl-[acyl-carrier protein] => 13-methyl-3-oxo-tetra-decanoyl-ACP + acyl carrier protein + Carbon dioxide in the cytoplasm. 11-methyl-dodecanoyl-ACPmalonyl-[acyl-carrier-protein] C-acyltransferase (decarboxylating) (EC 2.3.1.41), no gene assigned. MetaNetX MNXR47565.
- 13-methyl-3-oxo-tetra-decanoyl-ACP + proton + Nicotinamide adenine dinucleotide phosphate - reduced <=> 13-methyl-3-hydroxy-tetra-decanoyl-ACP + Nicotinamide adenine dinucleotide phosphate in the cytoplasm. 13-methyl-3-oxo-tetra-decanoyl-ACPNADP+ oxidoreductase (EC 1.1.1.100), encoded by HMPREF0514_RS01020. MetaNetX MNXR27675.
- 13-methyl-3-hydroxy-tetra-decanoyl-ACP => 13-methyl-trans-tetra-dec-2-enoyl-ACP + Water in the cytoplasm. 13-methyl-3-hydroxy-tetra-decanoyl-ACP hydro-lyase (EC 4.2.1.59), no gene assigned. MetaNetX MNXR27676.
- 13-methyl-trans-tetra-dec-2-enoyl-ACP + proton + Nicotinamide adenine dinucleotide phosphate - reduced => 13-methyl-tetra-decanoyl-ACP + Nicotinamide adenine dinucleotide phosphate in the cytoplasm. 13mtmrs2eACP[c][e]:nad[c]P+ oxidoreductase (A-specific) (EC 1.3.1.10), no gene assigned. MetaNetX MNXR27677.
- 13-methyl-tetra-decanoyl-ACP + proton + Malonyl-[acyl-carrier protein] => 15-methyl-3-oxo-hexa-decanoyl-ACP + acyl carrier protein + Carbon dioxide in the cytoplasm. 13-methyl-tetra-decanoyl-ACPmalonyl-[acyl-carrier-protein] C-acyltransferase (decarboxylating) (EC 2.3.1.41), no gene assigned. MetaNetX MNXR47566.
- 15-methyl-3-oxo-hexa-decanoyl-ACP + proton + Nicotinamide adenine dinucleotide phosphate - reduced <=> 15-methyl-3-hydroxy-hexa-decanoyl-ACP + Nicotinamide adenine dinucleotide phosphate in the cytoplasm. 15-methyl-3-oxo-hexa-decanoyl-ACPNADP+ oxidoreductase (EC 1.1.1.100), encoded by HMPREF0514_RS01020. MetaNetX MNXR27679.
- 15-methyl-3-hydroxy-hexa-decanoyl-ACP => 15-methyl-trans-hexa-dec-2-enoyl-ACP + Water in the cytoplasm. 15-methyl-3-hydroxy-hexa-decanoyl-ACP hydro-lyase (EC 4.2.1.59), no gene assigned. MetaNetX MNXR27680.
- 15-methyl-trans-hexa-dec-2-enoyl-ACP + proton + Nicotinamide adenine dinucleotide phosphate - reduced => 15-methyl-hexa-decanoyl-ACP + Nicotinamide adenine dinucleotide phosphate in the cytoplasm. 15mtpalm2eACP[c][e]:nad[c]P+ oxidoreductase (A-specific) (EC 1.3.1.10), no gene assigned. MetaNetX MNXR27681.
- 2-methylbutanoyl-ACP,2-methylbutyryl-ACP + proton + Malonyl-[acyl-carrier protein] => 4-methyl-3-oxo-hexanoyl-ACP + acyl carrier protein + Carbon dioxide in the cytoplasm. 4-methyl-3-oxo-hexanoyl-ACPmalonyl-[acyl-carrier-protein] C-acyltransferase (decarboxylating) (EC 2.3.1.41), no gene assigned. MetaNetX MNXR47554.
- 4-methyl-3-oxo-hexanoyl-ACP + proton + Nicotinamide adenine dinucleotide phosphate - reduced <=> 4-methyl-3-hydroxy-hexanoyl-ACP + Nicotinamide adenine dinucleotide phosphate in the cytoplasm. 4-methyl-3-oxo-hexanoyl-ACPNADP+ oxidoreductase (EC 1.1.1.100), encoded by HMPREF0514_RS01020. MetaNetX MNXR27634.
- 4-methyl-3-hydroxy-hexanoyl-ACP => 4-methyl-trans-hex-2-enoyl-ACP + Water in the cytoplasm. 4-methyl-3-hydroxy-hexanoyl-ACP hydro-lyase (EC 4.2.1.59), no gene assigned. MetaNetX MNXR27635.
- 4-methyl-trans-hex-2-enoyl-ACP + proton + Nicotinamide adenine dinucleotide phosphate - reduced => 4-methyl-hexanoyl-ACP + Nicotinamide adenine dinucleotide phosphate in the cytoplasm. 4mthex2eACP[c][e]:nad[c]P+ oxidoreductase (A-specific) (EC 1.3.1.10), no gene assigned. MetaNetX MNXR27636.
- 4-methyl-hexanoyl-ACP + proton + Malonyl-[acyl-carrier protein] => 6-methyl-3-oxo-octanoyl-ACP + acyl carrier protein + Carbon dioxide in the cytoplasm. 4-methyl-hexanoyl-ACPmalonyl-[acyl-carrier-protein] C-acyltransferase (decarboxylating) (EC 2.3.1.41), no gene assigned. MetaNetX MNXR47555.
- 6-methyl-3-oxo-octanoyl-ACP + proton + Nicotinamide adenine dinucleotide phosphate - reduced <=> 6-methyl-3-hydroxy-octanoyl-ACP + Nicotinamide adenine dinucleotide phosphate in the cytoplasm. 6-methyl-3-oxo-octanoyl-ACPNADP+ oxidoreductase (EC 1.1.1.100), encoded by HMPREF0514_RS01020. MetaNetX MNXR27638.
- 6-methyl-3-hydroxy-octanoyl-ACP => 6-methyl-trans-oct-2-enoyl-ACP + Water in the cytoplasm. 6-methyl-3-hydroxy-octanoyl-ACP hydro-lyase (EC 4.2.1.59), no gene assigned. MetaNetX MNXR27639.
- 6-methyl-trans-oct-2-enoyl-ACP + proton + Nicotinamide adenine dinucleotide - reduced => 6-methyl-octanoyl-ACP + Nicotinamide adenine dinucleotide in the cytoplasm. 6-methyl-trans-oct-2-enoyl-ACPNAD+ oxidoreductase (A-specific) (EC 1.3.1.9), no gene assigned. MetaNetX MNXR27708.
- 6-methyl-octanoyl-ACP + proton + Malonyl-[acyl-carrier protein] => 8-methyl-3-oxo-decanoyl-ACP + acyl carrier protein + Carbon dioxide in the cytoplasm. 6-methyl-octanoyl-ACPmalonyl-[acyl-carrier-protein] C-acyltransferase (decarboxylating) (EC 2.3.1.41), no gene assigned. MetaNetX MNXR47556.
- 8-methyl-3-oxo-decanoyl-ACP + proton + Nicotinamide adenine dinucleotide phosphate - reduced <=> 8-methyl-3-hydroxy-decanoyl-ACP + Nicotinamide adenine dinucleotide phosphate in the cytoplasm. 8-methyl-3-oxo-decanoyl-ACPNADP+ oxidoreductase (EC 1.1.1.100), encoded by HMPREF0514_RS01020. MetaNetX MNXR27642.
- 8-methyl-3-hydroxy-decanoyl-ACP => 8-methyl-trans-dec-2-enoyl-ACP + Water in the cytoplasm. 8-methyl-3-hydroxy-decanoyl-ACP hydro-lyase (EC 4.2.1.59), no gene assigned. MetaNetX MNXR27643.
- 8-methyl-trans-dec-2-enoyl-ACP + proton + Nicotinamide adenine dinucleotide phosphate - reduced => 8-methyl-decanoyl-ACP + Nicotinamide adenine dinucleotide phosphate in the cytoplasm. 8mtdec2eACP[c][e]:nad[c]P+ oxidoreductase (A-specific) (EC 1.3.1.10), no gene assigned. MetaNetX MNXR27644.
- 8-methyl-decanoyl-ACP + proton + Malonyl-[acyl-carrier protein] => 10-methyl-3-oxo-dodecanoyl-ACP + acyl carrier protein + Carbon dioxide in the cytoplasm. 8-methyl-decanoyl-ACPmalonyl-[acyl-carrier-protein] C-acyltransferase (decarboxylating) (EC 2.3.1.41), no gene assigned. MetaNetX MNXR47557.
- 10-methyl-3-oxo-dodecanoyl-ACP + proton + Nicotinamide adenine dinucleotide phosphate - reduced <=> 10-methyl-3-hydroxy-dodecanoyl-ACP + Nicotinamide adenine dinucleotide phosphate in the cytoplasm. 10-methyl-3-oxo-dodecanoyl-ACPNADP+ oxidoreductase (EC 1.1.1.100), encoded by HMPREF0514_RS01020. MetaNetX MNXR27646.
- 10-methyl-3-hydroxy-dodecanoyl-ACP => 10-methyl-trans-dodec-2-enoyl-ACP + Water in the cytoplasm. 10-methyl-3-hydroxy-dodecanoyl-ACP hydro-lyase (EC 4.2.1.59), no gene assigned. MetaNetX MNXR27647.
- 10-methyl-trans-dodec-2-enoyl-ACP + proton + Nicotinamide adenine dinucleotide phosphate - reduced => 10-methyl-dodecanoyl-ACP + Nicotinamide adenine dinucleotide phosphate in the cytoplasm. 10mtddec2eACP[c][e]:nad[c]P+ oxidoreductase (A-specific) (EC 1.3.1.10), no gene assigned. MetaNetX MNXR27648.
- 10-methyl-dodecanoyl-ACP + proton + Malonyl-[acyl-carrier protein] => 12-methyl-3-oxo-tetra-decanoyl-ACP + acyl carrier protein + Carbon dioxide in the cytoplasm. 10-methyl-dodecanoyl-ACPmalonyl-[acyl-carrier-protein] C-acyltransferase (decarboxylating) (EC 2.3.1.41), no gene assigned. MetaNetX MNXR47558.
- 12-methyl-3-oxo-tetra-decanoyl-ACP + proton + Nicotinamide adenine dinucleotide phosphate - reduced <=> 12-methyl-3-hydroxy-tetra-decanoyl-ACP + Nicotinamide adenine dinucleotide phosphate in the cytoplasm. 12-methyl-3-oxo-tetra-decanoyl-ACPNADP+ oxidoreductase (EC 1.1.1.100), encoded by HMPREF0514_RS01020. MetaNetX MNXR27650.
- 12-methyl-3-hydroxy-tetra-decanoyl-ACP => 12-methyl-trans-tetra-dec-2-enoyl-ACP + Water in the cytoplasm. 12-methyl-3-hydroxy-tetra-decanoyl-ACP hydro-lyase (EC 4.2.1.59), no gene assigned. MetaNetX MNXR27651.
- 12-methyl-trans-tetra-dec-2-enoyl-ACP + proton + Nicotinamide adenine dinucleotide phosphate - reduced => 12-methyl-tetra-decanoyl-ACP + Nicotinamide adenine dinucleotide phosphate in the cytoplasm. 12mtmrs2eACP[c][e]:nad[c]P+ oxidoreductase (A-specific) (EC 1.3.1.10), no gene assigned. MetaNetX MNXR27652.
- 12-methyl-tetra-decanoyl-ACP + proton + Malonyl-[acyl-carrier protein] => 14-methyl-3-oxo-hexa-decanoyl-ACP + acyl carrier protein + Carbon dioxide in the cytoplasm. 12-methyl-tetra-decanoyl-ACPmalonyl-[acyl-carrier-protein] C-acyltransferase (decarboxylating) (EC 2.3.1.41), no gene assigned. MetaNetX MNXR47559.
- 14-methyl-3-oxo-hexa-decanoyl-ACP + proton + Nicotinamide adenine dinucleotide phosphate - reduced <=> 14-methyl-3-hydroxy-hexa-decanoyl-ACP + Nicotinamide adenine dinucleotide phosphate in the cytoplasm. 14-methyl-3-oxo-hexa-decanoyl-ACPNADP+ oxidoreductase (EC 1.1.1.100), encoded by HMPREF0514_RS01020. MetaNetX MNXR27654.
- 14-methyl-3-hydroxy-hexa-decanoyl-ACP => 14-methyl-trans-hexa-dec-2-enoyl-ACP + Water in the cytoplasm. 14-methyl-3-hydroxy-hexa-decanoyl-ACP hydro-lyase (EC 4.2.1.59), no gene assigned. MetaNetX MNXR27655.
- 14-methyl-trans-hexa-dec-2-enoyl-ACP + proton + Nicotinamide adenine dinucleotide phosphate - reduced => 14-methyl-hexa-decanoyl-ACP + Nicotinamide adenine dinucleotide phosphate in the cytoplasm. 14mtpalm2eACP[c][e]:nad[c]P+ oxidoreductase (A-specific) (EC 1.3.1.10), no gene assigned. MetaNetX MNXR27656.
- Acetyl-ACP + proton + Malonyl-[acyl-carrier protein] => acyl carrier protein + Acetoacetyl-ACP + Carbon dioxide in the cytoplasm. beta-ketoacyl-ACP synthase (EC 2.3.1.41), no gene assigned. MetaNetX MNXR83172.
- Acetoacetyl-ACP + proton + Nicotinamide adenine dinucleotide phosphate - reduced <=> (3R)-3-Hydroxyacyl-[acyl-carrier protein] + Nicotinamide adenine dinucleotide phosphate in the cytoplasm. 3-oxoacyl-[acyl-carrier-protein] reductase (n-C4:0) (EC 1.1.1.100), encoded by HMPREF0514_RS01020. MetaNetX MNXR74285.
- (3R)-3-Hydroxyacyl-[acyl-carrier protein] => But-2-enoyl-[acyl-carrier protein] + Water in the cytoplasm. 3-hydroxyacyl-[acyl-carrier-protein] dehydratase (n-C4:0) (EC 4.2.1.59), no gene assigned. MetaNetX MNXR71008.
- But-2-enoyl-[acyl-carrier protein] + proton + Nicotinamide adenine dinucleotide - reduced => Butyryl-ACP (n-C4:0ACP) + Nicotinamide adenine dinucleotide in the cytoplasm. enoyl-[acyl-carrier-protein] reductase (NADH) (n-C4:0) (EC 1.3.1.9), no gene assigned.
- Butyryl-ACP (n-C4:0ACP) + proton + Malonyl-[acyl-carrier protein] => 3-Oxohexanoyl-[acyl-carrier protein] + acyl carrier protein + Carbon dioxide in the cytoplasm. 3-oxoacyl-[acyl-carrier-protein] synthase (n-C6:0) (EC 2.3.1.41), no gene assigned. MetaNetX MNXR81385.
- 3-Oxohexanoyl-[acyl-carrier protein] + proton + Nicotinamide adenine dinucleotide phosphate - reduced <=> (R)-3-Hydroxyhexanoyl-[acyl-carrier protein] + Nicotinamide adenine dinucleotide phosphate in the cytoplasm. 3-oxoacyl-[acyl-carrier-protein] reductase (n-C6:0) (EC 1.1.1.100), encoded by HMPREF0514_RS01020. MetaNetX MNXR68190.
- (R)-3-Hydroxyhexanoyl-[acyl-carrier protein] => Water + trans-Hex-2-enoyl-[acyl-carrier protein] in the cytoplasm. 3-hydroxyacyl-[acyl-carrier-protein] dehydratase (n-C6:0) (EC 4.2.1.59), no gene assigned. MetaNetX MNXR68177.
- proton + Nicotinamide adenine dinucleotide - reduced + trans-Hex-2-enoyl-[acyl-carrier protein] => Hexanoyl-ACP (n-C6:0ACP) + Nicotinamide adenine dinucleotide in the cytoplasm. enoyl-[acyl-carrier-protein] reductase (NADH) (n-C6:0) (EC 1.3.1.9), no gene assigned. MetaNetX MNXR68780.
- proton + Hexanoyl-ACP (n-C6:0ACP) + Malonyl-[acyl-carrier protein] => 3-Oxooctanoyl-[acyl-carrier protein] + acyl carrier protein + Carbon dioxide in the cytoplasm. 3-oxoacyl-[acyl-carrier-protein] synthase (n-C8:0) (EC 2.3.1.41), no gene assigned. MetaNetX MNXR81386.
- 3-Oxooctanoyl-[acyl-carrier protein] + proton + Nicotinamide adenine dinucleotide phosphate - reduced <=> (R)-3-Hydroxyoctanoyl-[acyl-carrier protein] + Nicotinamide adenine dinucleotide phosphate in the cytoplasm. 3-oxoacyl-[acyl-carrier-protein] reductase (n-C8:0) (EC 1.1.1.100), encoded by HMPREF0514_RS01020. MetaNetX MNXR68191.
- (R)-3-Hydroxyoctanoyl-[acyl-carrier protein] => Water + trans-Oct-2-enoyl-[acyl-carrier protein] in the cytoplasm. 3-hydroxyacyl-[acyl-carrier-protein] dehydratase (n-C8:0) (EC 4.2.1.59), no gene assigned. MetaNetX MNXR68178.
- proton + Nicotinamide adenine dinucleotide - reduced + trans-Oct-2-enoyl-[acyl-carrier protein] => Nicotinamide adenine dinucleotide + Octanoyl-ACP (n-C8:0ACP) in the cytoplasm. enoyl-[acyl-carrier-protein] reductase (NADH) (n-C8:0) (EC 1.3.1.9), no gene assigned. MetaNetX MNXR68782.
- proton + Malonyl-[acyl-carrier protein] + Octanoyl-ACP (n-C8:0ACP) => 3-Oxodecanoyl-[acyl-carrier protein] + acyl carrier protein + Carbon dioxide in the cytoplasm. 3-oxoacyl-[acyl-carrier-protein] synthase (n-C10:0) (EC 2.3.1.41), no gene assigned. MetaNetX MNXR81380.
- 3-Oxodecanoyl-[acyl-carrier protein] + proton + Nicotinamide adenine dinucleotide phosphate - reduced <=> (R)-3-Hydroxydecanoyl-[acyl-carrier protein] + Nicotinamide adenine dinucleotide phosphate in the cytoplasm. 3-oxoacyl-[acyl-carrier-protein] reductase (n-C10:0) (EC 1.1.1.100), encoded by HMPREF0514_RS01020. MetaNetX MNXR68183.
- (R)-3-Hydroxydecanoyl-[acyl-carrier protein] => Water + trans-Dec-2-enoyl-[acyl-carrier protein] in the cytoplasm. 3-hydroxyacyl-[acyl-carrier-protein] dehydratase (n-C10:0) (EC 4.2.1.59), no gene assigned. MetaNetX MNXR68167.
- proton + Nicotinamide adenine dinucleotide - reduced + trans-Dec-2-enoyl-[acyl-carrier protein] => Decanoyl-ACP (n-C10:0ACP) + Nicotinamide adenine dinucleotide in the cytoplasm. enoyl-[acyl-carrier-protein] reductase (NADH) (n-C10:0) (EC 1.3.1.9), no gene assigned. MetaNetX MNXR68768.
- Decanoyl-ACP (n-C10:0ACP) + proton + Malonyl-[acyl-carrier protein] => 3-Oxododecanoyl-[acyl-carrier protein] + acyl carrier protein + Carbon dioxide in the cytoplasm. 3-oxoacyl-[acyl-carrier-protein] synthase (n-C12:0) (EC 2.3.1.41), no gene assigned. MetaNetX MNXR81381.
- 3-Oxododecanoyl-[acyl-carrier protein] + proton + Nicotinamide adenine dinucleotide phosphate - reduced <=> (R)-3-Hydroxydodecanoyl-[acyl-carrier protein] + Nicotinamide adenine dinucleotide phosphate in the cytoplasm. 3-oxoacyl-[acyl-carrier-protein] reductase (n-C12:0) (EC 1.1.1.100), encoded by HMPREF0514_RS01020. MetaNetX MNXR68184.
- (R)-3-Hydroxydodecanoyl-[acyl-carrier protein] => Water + trans-Dodec-2-enoyl-[acyl-carrier protein] in the cytoplasm. 3-hydroxyacyl-[acyl-carrier-protein] dehydratase (n-C12:0) (EC 4.2.1.59), no gene assigned. MetaNetX MNXR68168.
- proton + Nicotinamide adenine dinucleotide - reduced + trans-Dodec-2-enoyl-[acyl-carrier protein] => Dodecanoyl-ACP (n-C12:0ACP) + Nicotinamide adenine dinucleotide in the cytoplasm. enoyl-[acyl-carrier-protein] reductase (NADH) (n-C12:0) (EC 1.3.1.9), no gene assigned. MetaNetX MNXR68770.
- Dodecanoyl-ACP (n-C12:0ACP) + proton + Malonyl-[acyl-carrier protein] => 3-Oxotetradecanoyl-[acyl-carrier protein] + acyl carrier protein + Carbon dioxide in the cytoplasm. 3-oxoacyl-[acyl-carrier-protein] synthase (n-C14:0) (EC 2.3.1.41), no gene assigned. MetaNetX MNXR81382.
- 3-Oxotetradecanoyl-[acyl-carrier protein] + proton + Nicotinamide adenine dinucleotide phosphate - reduced <=> (R)-3-Hydroxytetradecanoyl-[acyl-carrier protein] + Nicotinamide adenine dinucleotide phosphate in the cytoplasm. 3-oxoacyl-[acyl-carrier-protein] reductase (n-C14:0) (EC 1.1.1.100), encoded by HMPREF0514_RS01020. MetaNetX MNXR68185.
- (R)-3-Hydroxytetradecanoyl-[acyl-carrier protein] => Water + trans-Tetradec-2-enoyl-[acyl-carrier protein] in the cytoplasm. 3-hydroxyacyl-[acyl-carrier-protein] dehydratase (n-C14:0) (EC 4.2.1.59), no gene assigned. MetaNetX MNXR68170.
- proton + Nicotinamide adenine dinucleotide - reduced + trans-Tetradec-2-enoyl-[acyl-carrier protein] => Myristoyl-ACP (n-C14:0ACP) + Nicotinamide adenine dinucleotide in the cytoplasm. enoyl-[acyl-carrier-protein] reductase (NADH) (n-C14:0) (EC 1.3.1.9), no gene assigned. MetaNetX MNXR68773.
- proton + Malonyl-[acyl-carrier protein] + Myristoyl-ACP (n-C14:0ACP) => 3-Oxohexadecanoyl-[acyl-carrier protein] + acyl carrier protein + Carbon dioxide in the cytoplasm. 3-oxoacyl-[acyl-carrier-protein] synthase (n-C16:0) (EC 2.3.1.41), no gene assigned. MetaNetX MNXR81383.
- 3-Oxohexadecanoyl-[acyl-carrier protein] + proton + Nicotinamide adenine dinucleotide phosphate - reduced <=> R-3-hydroxypalmitoyl-[acyl-carrier protein] + Nicotinamide adenine dinucleotide phosphate in the cytoplasm. 3-oxoacyl-[acyl-carrier-protein] reductase (n-C16:0) (EC 1.1.1.100), encoded by HMPREF0514_RS01020. MetaNetX MNXR68186.
- R-3-hydroxypalmitoyl-[acyl-carrier protein] => Water + trans-Hexadec-2-enoyl-[acyl-carrier protein] in the cytoplasm. 3-hydroxyacyl-[acyl-carrier-protein] dehydratase (n-C16:0) (EC 4.2.1.59), no gene assigned. MetaNetX MNXR68172.
- proton + Nicotinamide adenine dinucleotide - reduced + trans-Hexadec-2-enoyl-[acyl-carrier protein] => Nicotinamide adenine dinucleotide + Palmitoyl-ACP (n-C16:0ACP) in the cytoplasm. enoyl-[acyl-carrier-protein] reductase (NADH) (n-C16:0) (EC 1.3.1.9), no gene assigned. MetaNetX MNXR74372.
- proton + Malonyl-[acyl-carrier protein] + Palmitoyl-ACP (n-C16:0ACP) => 3-Oxooctadecanoyl-[acyl-carrier protein] + acyl carrier protein + Carbon dioxide in the cytoplasm. 3-oxoacyl-[acyl-carrier-protein] synthase (n-C18:0) (EC 2.3.1.41), no gene assigned. MetaNetX MNXR79893.
- 3-Oxooctadecanoyl-[acyl-carrier protein] + proton + Nicotinamide adenine dinucleotide phosphate - reduced <=> (R)-3-Hydroxyoctadecanoyl-[acyl-carrier protein] + Nicotinamide adenine dinucleotide phosphate in the cytoplasm. 3-oxoacyl-[acyl-carrier-protein] reductase (n-C18:0) (EC 1.1.1.100), encoded by HMPREF0514_RS01020. MetaNetX MNXR27735.
- (R)-3-Hydroxyoctadecanoyl-[acyl-carrier protein] => Water + trans-octadec-2-enoyl-[acyl-carrier protein] in the cytoplasm. 3-hydroxyacyl-[acyl-carrier-protein] dehydratase (n-C18:0) (EC 4.2.1.59), no gene assigned. MetaNetX MNXR27736.
- proton + Nicotinamide adenine dinucleotide - reduced + trans-octadec-2-enoyl-[acyl-carrier protein] => Nicotinamide adenine dinucleotide + Octadecanoyl-ACP (n-C18:0ACP) in the cytoplasm. enoyl-[acyl-carrier-protein] reductase (NADH) (n-C18:0) (EC 1.3.1.9), no gene assigned. MetaNetX MNXR27738.